One subsystem of 16bestgem Dictyota dichotoma MALE, a genome-scale metabolic model of Dictyota dichotoma: 10 reactions and 36 genes.

reaction | equation | compartment | EC | gene rule | PMID
2-Phospho-D-glycerate hydro-lyase | 2-phospho-D-glycerate ⇌ phosphoenolpyruvate + H2O | cytosol | - | (D_dichotoma_M_contig3076_10634_1) or (D_dichotoma_M_contig65_17428_1) or (D_dichotoma_M_contig259_8925_1) or (D_dichotoma_M_contig2030_6477_1) | -
ATP:pyruvate O2-phosphotransferase | H+ + phosphoenolpyruvate + ADP → pyruvate + ATP | cytosol | - | (D_dichotoma_M_contig259_8924_1) or (D_dichotoma_M_contig1367_2730_1) or (D_dichotoma_M_contig100_86_1) or (D_dichotoma_M_contig412_13454_1) or (D_dichotoma_M_contig2034_6498_1) | -
2-Phospho-D-glycerate 2,3-phosphomutase | 2-phospho-D-glycerate ⇌ 3-phospho-D-glycerate | cytosol | - | (D_dichotoma_M_contig277_9538_1) or (D_dichotoma_M_contig2072_6666_1) or (D_dichotoma_M_contig3_10387_1) or (D_dichotoma_M_contig102_259_1) or (D_dichotoma_M_contig408_13356_1) or (D_dichotoma_M_contig21_6850_1) or (D_dichotoma_M_contig708_17983_1) or (D_dichotoma_M_contig3658_12277_1) or (D_dichotoma_M_contig93_20045_1 and D_dichotoma_M_contig277_9538_1) | -
Sedoheptulose-7-phosphate:D-glyceraldehyde-3-phosphate | D-sedoheptulose 7-phosphate + D-glyceraldehyde 3-phosphate ⇌ D-ribose 5-phosphate + D-xylulose 5-phosphate | cytosol | - | (D_dichotoma_M_contig13_2321_1) or (D_dichotoma_M_contig622_17117_1) or (D_dichotoma_M_contig670_17628_1) or (D_dichotoma_M_contig34_11581_1) or (D_dichotoma_M_contig1397_2932_1) | -
D-Ribose-5-phosphate ketol-isomerase | D-ribose 5-phosphate ⇌ D-ribulose 5-phosphate | cytosol | - | (D_dichotoma_M_contig2770_9548_1 and D_dichotoma_M_contig8_18825_1) or (D_dichotoma_M_contig3860_12785_1) or (D_dichotoma_M_contig8_18825_1) or (D_dichotoma_M_contig2770_9548_1) or (D_dichotoma_M_contig1769_5109_1) | -
ATP:D-ribulose-5-phosphate 1-phosphotransferase | D-ribulose 5-phosphate + ATP ⇌ H+ + D-ribulose-1,5-bisphosphate + ADP | cytosol | - | D_dichotoma_M_contig377_12551_1 | -
D-Ribulose 1,5-bisphosphate carboxy-lyase (dimerizing) | D-ribulose-1,5-bisphosphate + CO2 + H2O → 2 3-phospho-D-glycerate + 2 H+ | cytosol | - | (D_dichotoma_M_contig2075_6722_1) or (D_dichotoma_M_contig345_11734_1) or (D_dichotoma_M_contig525_15750_1) or (D_dichotoma_M_contig100_98_1) | -
D-Ribulose-5-phosphate 3-epimerase | D-ribulose 5-phosphate ⇌ D-xylulose 5-phosphate | cytosol | - | (D_dichotoma_M_contig377_12554_1) or (D_dichotoma_M_contig218_7234_1) or (D_dichotoma_M_contig662_17555_1) or (D_dichotoma_M_contig377_12554_1 and D_dichotoma_M_contig218_7234_1) | -
D-Fructose 6-phosphate:D-glyceraldehyde-3-phosphate glycolaldehyde transferase | D-erythrose 4-phosphate + D-xylulose 5-phosphate ⇌ β-D-fructofuranose 6-phosphate + D-glyceraldehyde 3-phosphate | cytosol | - | (D_dichotoma_M_contig34_11581_1) or (D_dichotoma_M_contig670_17628_1) or (D_dichotoma_M_contig13_2321_1) or (D_dichotoma_M_contig622_17117_1) or (D_dichotoma_M_contig1397_2932_1) | -
Sedoheptulose-7-phosphate:D-glyceraldehyde-3-phosphate | D-glyceraldehyde 3-phosphate + D-sedoheptulose 7-phosphate ⇌ β-D-fructofuranose 6-phosphate + D-erythrose 4-phosphate | cytosol | - | D_dichotoma_M_contig1174_1411_1 | -

Genes: D_dichotoma_M_contig13_2321_1, D_dichotoma_M_contig622_17117_1, D_dichotoma_M_contig670_17628_1, D_dichotoma_M_contig34_11581_1, D_dichotoma_M_contig1397_2932_1, D_dichotoma_M_contig3076_10634_1, D_dichotoma_M_contig65_17428_1, D_dichotoma_M_contig259_8925_1, D_dichotoma_M_contig2030_6477_1, D_dichotoma_M_contig277_9538_1, D_dichotoma_M_contig2072_6666_1, D_dichotoma_M_contig3_10387_1, D_dichotoma_M_contig102_259_1, D_dichotoma_M_contig408_13356_1, D_dichotoma_M_contig21_6850_1, D_dichotoma_M_contig708_17983_1, D_dichotoma_M_contig3658_12277_1, D_dichotoma_M_contig93_20045_1, D_dichotoma_M_contig259_8924_1, D_dichotoma_M_contig1367_2730_1, D_dichotoma_M_contig100_86_1, D_dichotoma_M_contig412_13454_1, D_dichotoma_M_contig2034_6498_1, D_dichotoma_M_contig377_12551_1, D_dichotoma_M_contig2770_9548_1, D_dichotoma_M_contig8_18825_1, D_dichotoma_M_contig3860_12785_1, D_dichotoma_M_contig1769_5109_1, D_dichotoma_M_contig2075_6722_1, D_dichotoma_M_contig345_11734_1, D_dichotoma_M_contig525_15750_1, D_dichotoma_M_contig100_98_1, D_dichotoma_M_contig377_12554_1, D_dichotoma_M_contig218_7234_1, D_dichotoma_M_contig662_17555_1, D_dichotoma_M_contig1174_1411_1

Subsystem: Rubisco shunt